A KEGG organism pathway
Organism: Alternaria alternata (Eukaryotes > Fungi > Ascomycetes > Dothideomycetes)
The steps and any description are KEGG's general ones. This genome's genes are matched to them by orthology.

Reactions
* 18-Hydroxyoleate => 9,10-Epoxy-18-hydroxystearate. 18-Hydroxyoleate + Lipid hydroperoxide <=> 9,10-Epoxy-18-hydroxystearate + Alcohol (R09463, EC 1.11.2.3). Catalysed by peroxygenase: CC77DRAFT_943956, CC77DRAFT_979983.
* (9Z)-Octadecenoic acid => 9,10-Epoxystearate. (9Z)-Octadecenoic acid + Lipid hydroperoxide <=> 9,10-Epoxystearate + Alcohol (R09462, EC 1.11.2.3). Catalysed by peroxygenase: CC77DRAFT_943956, CC77DRAFT_979983.

The pathway described above: Cutin, suberine and wax biosynthesis - Alternaria alternata
KEGG pathway aalt00073
Class: Metabolism > Lipid metabolism
